Gut microbiome atlas model msp_1174: Transport
Organism: unclassified Prevotella (metagenomic species pangenome msp_1174)
145 reactions.
The model file names no subsystems; reactions are grouped by the subsystem or pathway that their identifiers have in BiGG, VMH, KEGG or MetaCyc, so a group may be only a fragment of its pathway.

1. t_Cl
   Cl- [boundary] <=> Cl- [cytosol]

2. t_Sulfate
   Sulfate [boundary] <=> Sulfate [cytosol]

3. t_Cu2+
   Cu2+ [boundary] <=> Cu2+ [cytosol]

4. t_Mg
   Mg [boundary] <=> Mg [cytosol]

5. t_Ca2+
   Ca2+ [boundary] <=> Ca2+ [cytosol]

6. t_NH3
   NH3 [boundary] <=> NH3 [cytosol]

7. t_H2O
   H2O [boundary] <=> H2O [cytosol]

8. t_Biomass
   Biomass [boundary] <=> Biomass [cytosol]

9. t_D-Lactate
   D-Lactate [boundary] <=> D-Lactate [cytosol]

10. t_Formate
   Formate [boundary] <=> Formate [cytosol]

11. t_Phosphate
   Phosphate [boundary] <=> Phosphate [cytosol]

12. t_Propionate
   Propionate [boundary] <=> Propionate [cytosol]

13. t_O2
   O2 [boundary] <=> O2 [cytosol]

14. t_D-Glucose
   D-Glucose [boundary] <=> D-Glucose [cytosol]

15. t_CO2
   CO2 [boundary] <=> CO2 [cytosol]

16. t_Acetate
   Acetate [boundary] <=> Acetate [cytosol]

17. t_Succinate
   Succinate [boundary] <=> Succinate [cytosol]

18. t_H2S
   H2S [boundary] <=> H2S [cytosol]

19. t_Fe2
   Fe2+ [boundary] <=> Fe2+ [cytosol]

20. t_fe3
   fe3 [boundary] <=> fe3 [cytosol]

21. t_Acetaldehyde
   Acetaldehyde [boundary] <=> Acetaldehyde [cytosol]

22. t_Adenosine
   Adenosine [boundary] <=> Adenosine [cytosol]

23. t_AMP
   AMP [boundary] <=> AMP [cytosol]

24. t_Amylotriose
   Amylotriose [boundary] <=> Amylotriose [cytosol]

25. t_BIOT
   BIOT [boundary] <=> BIOT [cytosol]

26. t_Cytidine
   Cytidine [boundary] <=> Cytidine [cytosol]

27. t_Cytosine
   Cytosine [boundary] <=> Cytosine [cytosol]

28. t_DAlanine
   D-Alanine [boundary] <=> D-Alanine [cytosol]

29. t_Deoxyadenosine
   Deoxyadenosine [boundary] <=> Deoxyadenosine [cytosol]

30. t_Deoxycytidine
   Deoxycytidine [boundary] <=> Deoxycytidine [cytosol]

31. t_Deoxyguanosine
   Deoxyguanosine [boundary] <=> Deoxyguanosine [cytosol]

32. t_Deoxyinosine
   Deoxyinosine [boundary] <=> Deoxyinosine [cytosol]

33. t_Deoxyuridine
   Deoxyuridine [boundary] <=> Deoxyuridine [cytosol]

34. t_DRibose
   D-Ribose [boundary] <=> D-Ribose [cytosol]

35. t_DSerine
   D-Serine [boundary] <=> D-Serine [cytosol]

36. t_Glycerol
   Glycerol [boundary] <=> Glycerol [cytosol]

37. t_GSH
   GSH [boundary] <=> GSH [cytosol]

38. t_Guanine
   Guanine [boundary] <=> Guanine [cytosol]

39. t_H2S2O3
   H2S2O3 [boundary] <=> H2S2O3 [cytosol]

40. t_Heme
   Heme [boundary] <=> Heme [cytosol]

41. t_Homocysteine
   Homocysteine [boundary] <=> Homocysteine [cytosol]

42. t_HYXN
   HYXN [boundary] <=> HYXN [cytosol]

43. t_Inosine
   Inosine [boundary] <=> Inosine [cytosol]

44. t_LACT
   LACT [boundary] <=> LACT [cytosol]

45. t_LAlanine
   L-Alanine [boundary] <=> L-Alanine [cytosol]

46. t_LArabinose
   L-Arabinose [boundary] <=> L-Arabinose [cytosol]

47. t_LArginine
   L-Arginine [boundary] <=> L-Arginine [cytosol]

48. t_LAsparagine
   L-Asparagine [boundary] <=> L-Asparagine [cytosol]

49. t_LAspartate
   L-Aspartate [boundary] <=> L-Aspartate [cytosol]

50. t_LCysteine
   L-Cysteine [boundary] <=> L-Cysteine [cytosol]

51. t_LGlutamate
   L-Glutamate [boundary] <=> L-Glutamate [cytosol]

52. t_LGlutamine
   L-Glutamine [boundary] <=> L-Glutamine [cytosol]

53. t_LHistidine
   L-Histidine [boundary] <=> L-Histidine [cytosol]

54. t_LInositol
   L-Inositol [boundary] <=> L-Inositol [cytosol]

55. t_LIsoleucine
   L-Isoleucine [boundary] <=> L-Isoleucine [cytosol]

56. t_LLeucine
   L-Leucine [boundary] <=> L-Leucine [cytosol]

57. t_LLysine
   L-Lysine [boundary] <=> L-Lysine [cytosol]

58. t_LMethionine
   L-Methionine [boundary] <=> L-Methionine [cytosol]

59. t_LPhenylalanine
   L-Phenylalanine [boundary] <=> L-Phenylalanine [cytosol]

60. t_LThreonine
   L-Threonine [boundary] <=> L-Threonine [cytosol]

61. t_LTryptophan
   L-Tryptophan [boundary] <=> L-Tryptophan [cytosol]

62. t_LTyrosine
   L-Tyrosine [boundary] <=> L-Tyrosine [cytosol]

63. t_LValine
   L-Valine [boundary] <=> L-Valine [cytosol]

64. t_Maltose
   Maltose [boundary] <=> Maltose [cytosol]

65. t_Niacin
   Niacin [boundary] <=> Niacin [cytosol]

66. t_Ornithine
   Ornithine [boundary] <=> Ornithine [cytosol]

67. t_PPi
   PPi [boundary] <=> PPi [cytosol]

68. t_Pyridoxol
   Pyridoxol [boundary] <=> Pyridoxol [cytosol]

69. t_XAN
   XAN [boundary] <=> XAN [cytosol]

70. t_5Deoxyadenosine
   5'-Deoxyadenosine [boundary] <=> 5'-Deoxyadenosine [cytosol]

71. t_Acetoacetate
   Acetoacetate [boundary] <=> Acetoacetate [cytosol]

72. t_Calomide
   Calomide [boundary] <=> Calomide [cytosol]

73. t_Cbl
   Cbl [boundary] <=> Cbl [cytosol]

74. t_Citrate
   Citrate [boundary] <=> Citrate [cytosol]

75. t_CysGly
   Cys-Gly [boundary] <=> Cys-Gly [cytosol]

76. t_Glycine
   Glycine [boundary] <=> Glycine [cytosol]

77. t_Glycolaldehyde
   Glycolaldehyde [boundary] <=> Glycolaldehyde [cytosol]

78. t_LProline
   L-Proline [boundary] <=> L-Proline [cytosol]

79. t_Maltohexaose
   Maltohexaose [boundary] <=> Maltohexaose [cytosol]

80. t_Methanol
   Methanol [boundary] <=> Methanol [cytosol]

81. t_NAcetylDglucosamine
   N-Acetyl-D-glucosamine [boundary] <=> N-Acetyl-D-glucosamine [cytosol]

82. t_PM
   PM [boundary] <=> PM [cytosol]

83. t_Putrescine
   Putrescine [boundary] <=> Putrescine [cytosol]

84. t_Pyridoxal
   Pyridoxal [boundary] <=> Pyridoxal [cytosol]

85. t_Riboflavin
   Riboflavin [boundary] <=> Riboflavin [cytosol]

86. t_Sorbitol
   Sorbitol [boundary] <=> Sorbitol [cytosol]

87. t_Spermidine
   Spermidine [boundary] <=> Spermidine [cytosol]

88. t_Sucrose
   Sucrose [boundary] <=> Sucrose [cytosol]

89. t_Taurine
   Taurine [boundary] <=> Taurine [cytosol]

90. t_Thiamin
   Thiamin [boundary] <=> Thiamin [cytosol]

91. t_Thymidine
   Thymidine [boundary] <=> Thymidine [cytosol]

92. t_Uracil
   Uracil [boundary] <=> Uracil [cytosol]

93. t_Uridine
   Uridine [boundary] <=> Uridine [cytosol]

94. t_Mn2+
   Mn2+ [boundary] <=> Mn2+ [cytosol]

95. t_Fumarate
   Fumarate [boundary] <=> Fumarate [cytosol]

96. t_Oxidized glutathione
   Oxidized glutathione [boundary] <=> Oxidized glutathione [cytosol]

97. t_Adenine
   Adenine [boundary] <=> Adenine [cytosol]

98. t_Nicotinamide
   Nicotinamide [boundary] <=> Nicotinamide [cytosol]

99. t_4-Hydroxybenzoate
   4-Hydroxybenzoate [boundary] <=> 4-Hydroxybenzoate [cytosol]

100. t_Co2+
   Co2+ [boundary] <=> Co2+ [cytosol]

101. t_D-Glutamate
   D-Glutamate [boundary] <=> D-Glutamate [cytosol]

102. t_Chorismate
   Chorismate [boundary] <=> Chorismate [cytosol]

103. t_Folate
   Folate [boundary] <=> Folate [cytosol]

104. t_N-Acetyl-D-mannosamine
   N-Acetyl-D-mannosamine [boundary] <=> N-Acetyl-D-mannosamine [cytosol]

105. t_Siroheme
   Siroheme [boundary] <=> Siroheme [cytosol]

106. t_Menaquinone 7
   Menaquinone 7 [boundary] <=> Menaquinone 7 [cytosol]

107. NADH dehydrogenase (menaquinone-7 & 4 protons), EC 1.6.5.3
   NADH [cytosol] + 5 H+ [cytosol] + Menaquinone 7 [cytosol] => NAD [cytosol] + mql7 [cytosol] + 4 H+ [extracellularC]

108. NADH dehydrogenase (Menaquinone 7 & 2 protons)
   NADH [cytosol] + 3 H+ [cytosol] + Menaquinone 7 [cytosol] => NAD [cytosol] + mql7 [cytosol] + 2 H+ [extracellularC]

109. t_2-Demethylmenaquinone 8
   2-Demethylmenaquinone 8 [boundary] <=> 2-Demethylmenaquinone 8 [cytosol]

110. NADH dehydrogenase (demethylmenaquinone-8 & 3 protons) (periplasm), EC 1.6.5.3
   NADH [cytosol] + 2-Demethylmenaquinone 8 [cytosol] + H+ [extracellularC] => NAD [cytosol] + 2-Demethylmenaquinol 8 [cytosol]

111. NADH dehydrogenase (demethylmenaquinone-8 & 2.8 protons), EC 1.6.5.3
   NADH [cytosol] + 3.8 H+ [cytosol] + 2-Demethylmenaquinone 8 [cytosol] => NAD [cytosol] + 2-Demethylmenaquinol 8 [cytosol] + 2.8 H+ [extracellularC]

112. t_Menaquinone 8
   Menaquinone 8 [boundary] <=> Menaquinone 8 [cytosol]

113. NADH dehydrogenase (menaquinone-8 & 3 protons) (periplasm), EC 1.6.5.3
   NADH [cytosol] + 4 H+ [cytosol] + Menaquinone 8 [cytosol] => NAD [cytosol] + Menaquinol 8 [cytosol] + 3 H+ [extracellularC]

114. NADH dehydrogenase (menaquinone-8 & 2 protons), EC 1.6.5.3
   NADH [cytosol] + 3 H+ [cytosol] + Menaquinone 8 [cytosol] => NAD [cytosol] + Menaquinol 8 [cytosol] + 2 H+ [extracellularC]

115. t_Ubiquinone-8
   Ubiquinone-8 [boundary] <=> Ubiquinone-8 [cytosol]

116. t_2-Oxobutyrate
   2-Oxobutyrate [boundary] <=> 2-Oxobutyrate [cytosol]

117. t_ABEE
   ABEE [boundary] <=> ABEE [cytosol]

118. t_Neu5Ac
   Neu5Ac [boundary] <=> Neu5Ac [cytosol]

119. t_Glycerol-3-phosphate
   Glycerol-3-phosphate [boundary] <=> Glycerol-3-phosphate [cytosol]

120. t_H+
   H+ [boundary] <=> H+ [cytosol]

121. t_Nicotinamide ribonucleotide
   Nicotinamide ribonucleotide [boundary] <=> Nicotinamide ribonucleotide [cytosol]

122. t_PAN
   PAN [boundary] <=> PAN [cytosol]

123. t_Pyridoxal phosphate
   Pyridoxal phosphate [boundary] <=> Pyridoxal phosphate [cytosol]

124. t_Zn2+
   Zn2+ [boundary] <=> Zn2+ [cytosol]

125. t_1,2-Diacyl-sn-glycerol dioctadecanoyl
   1,2-Diacyl-sn-glycerol dioctadecanoyl [boundary] <=> 1,2-Diacyl-sn-glycerol dioctadecanoyl [cytosol]

126. t_meso-2,6-Diaminopimelate
   meso-2,6-Diaminopimelate [boundary] <=> meso-2,6-Diaminopimelate [cytosol]

127. t_L-Serine
   L-Serine [boundary] <=> L-Serine [cytosol]

128. t_D-Fructose
   D-Fructose [boundary] <=> D-Fructose [cytosol]

129. t_D-Mannose
   D-Mannose [boundary] <=> D-Mannose [cytosol]

130. t_beta D-Galactose
   beta D-Galactose [boundary] <=> beta D-Galactose [cytosol]

131. t_L-Fucose
   L-Fucose [boundary] <=> L-Fucose [cytosol]

132. t_Arabinan
   Arabinan [boundary] <=> Arabinan [cytosol]

133. t_Starch
   Starch [boundary] <=> Starch [cytosol]

134. t_octanoate
   octanoate [boundary] <=> octanoate [cytosol]

135. t_Melibiose
   Melibiose [boundary] <=> Melibiose [cytosol]

136. t_Amylose
   Amylose [boundary] <=> Amylose [cytosol]

137. t_Raffinose_Melitose
   Melitose [boundary] <=> Melitose [cytosol]

138. t_Isovaleric_acid
   Isovaleric acid [boundary] <=> Isovaleric acid [cytosol]

139. t_H2O2
   H2O2 [boundary] <=> H2O2 [cytosol]

140. NADH dehydrogenase (ubiquinone-8 & 3 protons) (periplasm), EC 1.6.5.3
   NADH [cytosol] + 4 H+ [cytosol] + Ubiquinone-8 [cytosol] => NAD [cytosol] + Ubiquinol-8 [cytosol] + 3 H+ [extracellularC]

141. NADH:ubiquinone oxidoreductase, EC 1.6.5.3, 1.6.99.3
   QH2 [cytosol] => Q [cytosol] + 2 H+ [extracellularC]

142. NADH dehydrogenase (ubiquinone-8 & 4 protons), EC 1.6.5.3
   NADH [cytosol] + 5 H+ [cytosol] + Ubiquinone-8 [cytosol] => NAD [cytosol] + Ubiquinol-8 [cytosol] + 4 H+ [extracellularC]

143. NADH dehydrogenase (methylmenaquinone-7 & 4 protons), EC 1.6.5.3
   NADH [cytosol] + 5 H+ [cytosol] + methylmenaquinone 7 [cytosol] => NAD [cytosol] + methymenaquinol 7 [cytosol] + 4 H+ [extracellularC]

144. NADH dehydrogenase (ubiquinone-8 & 3.5 protons), EC 1.6.5.3
   NADH [cytosol] + 4.5 H+ [cytosol] + Ubiquinone-8 [cytosol] => NAD [cytosol] + Ubiquinol-8 [cytosol] + 3.5 H+ [extracellularC]

145. t_Sulfite
   Sulfite [boundary] <=> Sulfite [cytosol]